Galactose metabolism in Ulvibacter litoralis DSM 16195
Subsystem of EMBL GEMs Ulvibacter litoralis DSM 16195, a genome-scale metabolic model of Ulvibacter litoralis DSM 16195. It holds 3 reactions.
The model file names no subsystems; reactions are grouped by the subsystem or pathway that their identifiers have in BiGG, VMH, KEGG or MetaCyc, so a group may be only a fragment of its pathway.

reaction | equation | compartment | EC | gene rule | PMID
Galactose 1 phosphate uridylyltransferase | Alpha-D-Galactose 1-phosphate + H+ + UTP <-> Diphosphate + UDPgalactose | cytosol | 2.7.7.64 | - | -
Beta-glucuronidase (tryptophanyl) | H2O + Tryptophanyl-beta-D-glucuronide -> D-Glucuronate + H+ + L-Tryptophan | cytosol | - | - | -
Glucuronosyltransferase (tryptophanyl) | L-Tryptophan + UDP-D-glucuronate <-> UDP + Tryptophanyl-beta-D-glucuronide | cytosol | - | - | -